Organism: Ancrocorticia populi. Proteins placed by automatic annotation (unreviewed entries).

Sub-pathway: GMP from XMP (L-Gln route)
Step 1 of 1: GMP synthase (glutamine-hydrolyzing) (EC 6.3.5.2). Genes: guaA (DD236_03945, A0A2V1KBK8)
  XMP + L-glutamine + ATP + H2O = GMP + L-glutamate + AMP + diphosphate + 2 H(+) [RHEA:11680]

Pathway: GMP biosynthesis (purine metabolism) in Ancrocorticia populi.
